Cell division > cytokinesis > cell-plate formation > cell-plate-SNARE assembly protein (SEC11/KEULE)
Zea mays, MapMan bin assignment (MapMan store resource 537)

Identifier: 13.4.2.4
Parent bin: Cell division > cytokinesis > cell-plate formation

Genes assigned to this bin (3):
- LOC100285241 (SNARE-interacting protein KEULE)
- LOC100280502 (SNARE-interacting protein KEULE)
- LOC103638116 (probable protein transport Sec1b)
